# Carbon fixation pathways in prokaryotes - Oenococcus sp. UCMA 16435
KEGG pathway oen00720
Organism: Oenococcus sp. UCMA 16435 (Prokaryotes > Bacteria > Bacilli > Oenococcus)
Derived from the reference map by orthology, which does not show that the pathway is active here.
Class: Metabolism > Energy metabolism

Phosphate acetyltransferase-acetate kinase pathway, acetyl-CoA => acetate (module M00579, complete in this genome)
(1) Acetyl-CoA <=> Acetyl phosphate. Acetyl-CoA + Orthophosphate <=> CoA + Acetyl phosphate (R00230, EC 2.3.1.8). Catalysed by phosphate acetyltransferase: pta (DSM07_02990).
(2) Acetyl phosphate <=> Acetate. ATP + Acetate <=> ADP + Acetyl phosphate (R00315, EC 2.7.2.1). Catalysed by acetate kinase: DSM07_09605.

Further reactions
- Acetyl-CoA => Malonyl-CoA. ATP + Acetyl-CoA + HCO3- <=> ADP + Orthophosphate + Malonyl-CoA (R00742, EC 6.4.1.2). Catalysed by acetyl-CoA carboxylase, biotin carboxylase subunit: DSM07_00465, accC (DSM07_03855); acetyl-CoA carboxylase carboxyl transferase subunit alpha: DSM07_03845; acetyl-CoA carboxylase carboxyl transferase subunit beta: DSM07_03850; acetyl-CoA carboxylase biotin carboxyl carrier protein: DSM07_00460, accB (DSM07_03865).
- Fumarate <=> (S)-Malate. (S)-Malate <=> Fumarate + H2O (R01082, EC 4.2.1.2). Catalysed by fumarate hydratase, class II: DSM07_05745.
- Acetoacetyl-CoA => Acetyl-CoA. 2 Acetyl-CoA <=> CoA + Acetoacetyl-CoA (R00238, EC 2.3.1.9). Catalysed by acetyl-CoA C-acetyltransferase: DSM07_08330.
- Pyruvate => Phosphoenolpyruvate. ATP + Pyruvate + Orthophosphate <=> AMP + Phosphoenolpyruvate + Diphosphate (R00206, EC 2.7.9.1). Catalysed by pyruvate, orthophosphate dikinase: DSM07_09225.
- Phosphoenolpyruvate => Oxaloacetate. Orthophosphate + Oxaloacetate <=> H2O + Phosphoenolpyruvate + CO2 (R00345, EC 4.1.1.31). Catalysed by phosphoenolpyruvate carboxylase: DSM07_05055.
- Formate + Tetrahydrofolate => 10-Formyltetrahydrofolate. Tetrahydrofolate + Formate + ATP <=> ADP + Orthophosphate + 10-Formyltetrahydrofolate (R00943, EC 6.3.4.3). Catalysed by formate--tetrahydrofolate ligase: DSM07_02105.
- 10-Formyltetrahydrofolate => 5,10-Methenyltetrahydrofolate. 5,10-Methenyltetrahydrofolate + H2O <=> 10-Formyltetrahydrofolate + H+ (R01655, EC 3.5.4.9). Catalysed by methylenetetrahydrofolate dehydrogenase (NADP+) / methenyltetrahydrofolate cyclohydrolase: DSM07_01175.
- 5,10-Methenyltetrahydrofolate => 5,10-Methylenetetrahydrofolate. 5,10-Methylenetetrahydrofolate + NADP+ <=> 5,10-Methenyltetrahydrofolate + NADPH (R01220, EC 1.5.1.5). Catalysed by methylenetetrahydrofolate dehydrogenase (NADP+) / methenyltetrahydrofolate cyclohydrolase: DSM07_01175.

Modules complete in this genome
- Phosphate acetyltransferase-acetate kinase pathway, acetyl-CoA => acetate (M00579)
